Organism: Bacillus smithii 7_3_47FAA. Proteins placed by automatic annotation (unreviewed entries).

Sub-pathway: D-tagatose 6-phosphate from D-galactose 6-phosphate
Step 1 of 1: galactose-6-phosphate isomerase (EC 5.3.1.26). Genes: lacB (HMPREF1015_01182, G9QHC3)
  aldehydo-D-galactose 6-phosphate = keto-D-tagatose 6-phosphate [RHEA:13033]

Pathway: D-galactose 6-phosphate degradation (carbohydrate metabolism) in Bacillus smithii 7_3_47FAA.
